(R)-mevalonate biosynthesis in Natronorubrum thiooxidans

Class: Metabolic intermediate biosynthesis. Proteins placed by automatic annotation (unreviewed entries).

Sub-pathway: (R)-mevalonate from acetyl-CoA
Step 3 of 3: hydroxymethylglutaryl-CoA reductase (NADPH) (EC 1.1.1.34). Genes: SAMN05421752_11076 (A0A1N7G7P8)
  (R)-mevalonate + 2 NADP(+) + CoA = (3S)-3-hydroxy-3-methylglutaryl-CoA + 2 NADPH + 2 H(+) [RHEA:15989]
